Pathway: Fatty acid biosynthesis - Staphylococcus capitis subsp. capitis
KEGG pathway scap00061
Organism: Staphylococcus capitis subsp. capitis (Prokaryotes > Bacteria > Bacilli > Staphylococcus)
Derived from the reference map by orthology, which does not show that the pathway is active here.
Class: Metabolism > Lipid metabolism

## Fatty acid biosynthesis, elongation (module M00083, complete in this genome)
Step 1: Acetyl-[acyl-carrier protein] + Malonyl-[acyl-carrier protein] => Acetoacetyl-[acp]. Acetyl-[acyl-carrier protein] + Malonyl-[acyl-carrier protein] <=> Acetoacetyl-[acp] + CO2 + Acyl-carrier protein (R04355, EC 2.3.1.179). Catalysed by 3-oxoacyl-[acyl-carrier-protein] synthase II: fabF (AYP1020_0248).
Step 2: Acetoacetyl-[acp] <=> (3R)-3-Hydroxybutanoyl-[acyl-carrier protein]. (3R)-3-Hydroxybutanoyl-[acyl-carrier protein] + NADP+ <=> Acetoacetyl-[acp] + NADPH + H+ (R04533, EC 1.1.1.100). Catalysed by 3-oxoacyl-[acyl-carrier protein] reductase: fabG_1 (AYP1020_0540), fabG_2 (AYP1020_0589), fabG_3 (AYP1020_2307).
Step 3: (3R)-3-Hydroxybutanoyl-[acyl-carrier protein] <=> But-2-enoyl-[acyl-carrier protein]. (3R)-3-Hydroxybutanoyl-[acyl-carrier protein] <=> But-2-enoyl-[acyl-carrier protein] + H2O (R04428, EC 4.2.1.59). Catalysed by 3-hydroxyacyl-[acyl-carrier-protein] dehydratase: fabZ (AYP1020_1285).
Step 4: But-2-enoyl-[acyl-carrier protein] <=> Butyryl-[acp]. Butyryl-[acp] + NAD+ <=> But-2-enoyl-[acyl-carrier protein] + NADH + H+ (R04429, EC 1.3.1.9). Catalysed by enoyl-[acyl-carrier protein] reductase I: fabI (AYP1020_0269). Alternatively: Butyryl-[acp] + NADP+ <=> But-2-enoyl-[acyl-carrier protein] + NADPH + H+ (R04430, EC 1.3.1.10). Catalysed by enoyl-[acyl-carrier protein] reductase I: fabI.
Step 5: Butyryl-[acp] + Malonyl-[acyl-carrier protein] => 3-Oxohexanoyl-[acp]. Butyryl-[acp] + Malonyl-[acyl-carrier protein] <=> 3-Oxohexanoyl-[acp] + CO2 + Acyl-carrier protein (R04952, EC 2.3.1.179). Catalysed by 3-oxoacyl-[acyl-carrier-protein] synthase II: fabF.
Step 6: 3-Oxohexanoyl-[acp] <=> (3R)-3-Hydroxyhexanoyl-[acyl-carrier protein]. (3R)-3-Hydroxyhexanoyl-[acyl-carrier protein] + NADP+ <=> 3-Oxohexanoyl-[acp] + NADPH + H+ (R04953, EC 1.1.1.100). Catalysed by 3-oxoacyl-[acyl-carrier protein] reductase: fabG_1, fabG_2, fabG_3.
Step 7: (3R)-3-Hydroxyhexanoyl-[acyl-carrier protein] <=> trans-Hex-2-enoyl-[acp]. (3R)-3-Hydroxyhexanoyl-[acyl-carrier protein] <=> trans-Hex-2-enoyl-[acp] + H2O (R04954, EC 4.2.1.59). Catalysed by 3-hydroxyacyl-[acyl-carrier-protein] dehydratase: fabZ.
Step 8: trans-Hex-2-enoyl-[acp] <=> Hexanoyl-[acp]. Hexanoyl-[acp] + NAD+ <=> trans-Hex-2-enoyl-[acp] + NADH + H+ (R04955, EC 1.3.1.9). Catalysed by enoyl-[acyl-carrier protein] reductase I: fabI. Alternatively: Hexanoyl-[acp] + NADP+ <=> trans-Hex-2-enoyl-[acp] + NADPH + H+ (R04956, EC 1.3.1.10). Catalysed by enoyl-[acyl-carrier protein] reductase I: fabI.
Step 9: Hexanoyl-[acp] + Malonyl-[acyl-carrier protein] => 3-Oxooctanoyl-[acp]. Hexanoyl-[acp] + Malonyl-[acyl-carrier protein] <=> 3-Oxooctanoyl-[acp] + CO2 + Acyl-carrier protein (R04957, EC 2.3.1.179). Catalysed by 3-oxoacyl-[acyl-carrier-protein] synthase II: fabF.
Step 10: 3-Oxooctanoyl-[acp] <=> (3R)-3-Hydroxyoctanoyl-[acyl-carrier protein]. (3R)-3-Hydroxyoctanoyl-[acyl-carrier protein] + NADP+ <=> 3-Oxooctanoyl-[acp] + NADPH + H+ (R04536, EC 1.1.1.100). Catalysed by 3-oxoacyl-[acyl-carrier protein] reductase: fabG_1, fabG_2, fabG_3.
Step 11: (3R)-3-Hydroxyoctanoyl-[acyl-carrier protein] <=> trans-Oct-2-enoyl-[acp]. (3R)-3-Hydroxyoctanoyl-[acyl-carrier protein] <=> trans-Oct-2-enoyl-[acp] + H2O (R04537, EC 4.2.1.59). Catalysed by 3-hydroxyacyl-[acyl-carrier-protein] dehydratase: fabZ.
Step 12: trans-Oct-2-enoyl-[acp] <=> Octanoyl-[acp]. Octanoyl-[acp] + NAD+ <=> trans-Oct-2-enoyl-[acp] + NADH + H+ (R04958, EC 1.3.1.9). Catalysed by enoyl-[acyl-carrier protein] reductase I: fabI. Alternatively: Octanoyl-[acp] + NADP+ <=> trans-Oct-2-enoyl-[acp] + NADPH + H+ (R04959, EC 1.3.1.10). Catalysed by enoyl-[acyl-carrier protein] reductase I: fabI.
Step 13: Octanoyl-[acp] + Malonyl-[acyl-carrier protein] => 3-Oxodecanoyl-[acp]. Octanoyl-[acp] + Malonyl-[acyl-carrier protein] <=> 3-Oxodecanoyl-[acp] + CO2 + Acyl-carrier protein (R04960, EC 2.3.1.179). Catalysed by 3-oxoacyl-[acyl-carrier-protein] synthase II: fabF.
Step 14: 3-Oxodecanoyl-[acp] <=> (3R)-3-Hydroxydecanoyl-[acyl-carrier protein]. (3R)-3-Hydroxydecanoyl-[acyl-carrier protein] + NADP+ <=> 3-Oxodecanoyl-[acp] + NADPH (R04534, EC 1.1.1.100). Catalysed by 3-oxoacyl-[acyl-carrier protein] reductase: fabG_1, fabG_2, fabG_3.
Step 15: (3R)-3-Hydroxydecanoyl-[acyl-carrier protein] <=> trans-Dec-2-enoyl-[acp]. (3R)-3-Hydroxydecanoyl-[acyl-carrier protein] <=> trans-Dec-2-enoyl-[acp] + H2O (R04535, EC 4.2.1.59). Catalysed by 3-hydroxyacyl-[acyl-carrier-protein] dehydratase: fabZ.
Step 16: trans-Dec-2-enoyl-[acp] <=> Decanoyl-[acp]. Decanoyl-[acp] + NAD+ <=> trans-Dec-2-enoyl-[acp] + NADH + H+ (R04961, EC 1.3.1.9). Catalysed by enoyl-[acyl-carrier protein] reductase I: fabI. Alternatively: Decanoyl-[acp] + NADP+ <=> trans-Dec-2-enoyl-[acp] + NADPH + H+ (R04962, EC 1.3.1.10). Catalysed by enoyl-[acyl-carrier protein] reductase I: fabI.
Step 17: Decanoyl-[acp] + Malonyl-[acyl-carrier protein] => 3-Oxododecanoyl-[acp]. Decanoyl-[acp] + Malonyl-[acyl-carrier protein] <=> 3-Oxododecanoyl-[acp] + CO2 + Acyl-carrier protein (R04963, EC 2.3.1.179). Catalysed by 3-oxoacyl-[acyl-carrier-protein] synthase II: fabF.
Step 18: 3-Oxododecanoyl-[acp] <=> (3R)-3-Hydroxydodecanoyl-[acyl-carrier protein]. (3R)-3-Hydroxydodecanoyl-[acyl-carrier protein] + NADP+ <=> 3-Oxododecanoyl-[acp] + NADPH + H+ (R04964, EC 1.1.1.100). Catalysed by 3-oxoacyl-[acyl-carrier protein] reductase: fabG_1, fabG_2, fabG_3.
Step 19: (3R)-3-Hydroxydodecanoyl-[acyl-carrier protein] <=> trans-Dodec-2-enoyl-[acp]. (3R)-3-Hydroxydodecanoyl-[acyl-carrier protein] <=> trans-Dodec-2-enoyl-[acp] + H2O (R04965, EC 4.2.1.59). Catalysed by 3-hydroxyacyl-[acyl-carrier-protein] dehydratase: fabZ.
Step 20: trans-Dodec-2-enoyl-[acp] <=> Dodecanoyl-[acyl-carrier protein]. Dodecanoyl-[acyl-carrier protein] + NAD+ <=> trans-Dodec-2-enoyl-[acp] + NADH + H+ (R04724, EC 1.3.1.9). Catalysed by enoyl-[acyl-carrier protein] reductase I: fabI. Alternatively: Dodecanoyl-[acyl-carrier protein] + NADP+ <=> trans-Dodec-2-enoyl-[acp] + NADPH + H+ (R04725, EC 1.3.1.10). Catalysed by enoyl-[acyl-carrier protein] reductase I: fabI.
Step 21: Dodecanoyl-[acyl-carrier protein] + Malonyl-[acyl-carrier protein] => 3-Oxotetradecanoyl-[acp]. Dodecanoyl-[acyl-carrier protein] + Malonyl-[acyl-carrier protein] <=> 3-Oxotetradecanoyl-[acp] + CO2 + Acyl-carrier protein (R04726, EC 2.3.1.179). Catalysed by 3-oxoacyl-[acyl-carrier-protein] synthase II: fabF.
Step 22: 3-Oxotetradecanoyl-[acp] <=> (3R)-3-Hydroxytetradecanoyl-[acyl-carrier protein]. (3R)-3-Hydroxytetradecanoyl-[acyl-carrier protein] + NADP+ <=> 3-Oxotetradecanoyl-[acp] + NADPH + H+ (R04566, EC 1.1.1.100). Catalysed by 3-oxoacyl-[acyl-carrier protein] reductase: fabG_1, fabG_2, fabG_3.
Step 23: (3R)-3-Hydroxytetradecanoyl-[acyl-carrier protein] <=> trans-Tetradec-2-enoyl-[acp]. (3R)-3-Hydroxytetradecanoyl-[acyl-carrier protein] <=> trans-Tetradec-2-enoyl-[acp] + H2O (R04568, EC 4.2.1.59). Catalysed by 3-hydroxyacyl-[acyl-carrier-protein] dehydratase: fabZ.
Step 24: trans-Tetradec-2-enoyl-[acp] <=> Tetradecanoyl-[acp]. Tetradecanoyl-[acp] + NAD+ <=> trans-Tetradec-2-enoyl-[acp] + NADH + H+ (R04966, EC 1.3.1.9). Catalysed by enoyl-[acyl-carrier protein] reductase I: fabI. Alternatively: Tetradecanoyl-[acp] + NADP+ <=> trans-Tetradec-2-enoyl-[acp] + NADPH + H+ (R04967, EC 1.3.1.10). Catalysed by enoyl-[acyl-carrier protein] reductase I: fabI.
Step 25: Tetradecanoyl-[acp] + Malonyl-[acyl-carrier protein] => 3-Oxohexadecanoyl-[acp]. Tetradecanoyl-[acp] + Malonyl-[acyl-carrier protein] <=> 3-Oxohexadecanoyl-[acp] + CO2 + Acyl-carrier protein (R04968, EC 2.3.1.179). Catalysed by 3-oxoacyl-[acyl-carrier-protein] synthase II: fabF.
Step 26: 3-Oxohexadecanoyl-[acp] <=> (3R)-3-Hydroxypalmitoyl-[acyl-carrier protein]. (3R)-3-Hydroxypalmitoyl-[acyl-carrier protein] + NADP+ <=> 3-Oxohexadecanoyl-[acp] + NADPH + H+ (R04543, EC 1.1.1.100). Catalysed by 3-oxoacyl-[acyl-carrier protein] reductase: fabG_1, fabG_2, fabG_3.
Step 27: (3R)-3-Hydroxypalmitoyl-[acyl-carrier protein] <=> trans-Hexadec-2-enoyl-[acp]. (3R)-3-Hydroxypalmitoyl-[acyl-carrier protein] <=> trans-Hexadec-2-enoyl-[acp] + H2O (R04544, EC 4.2.1.59). Catalysed by 3-hydroxyacyl-[acyl-carrier-protein] dehydratase: fabZ.
Step 28: trans-Hexadec-2-enoyl-[acp] <=> Hexadecanoyl-[acp]. Hexadecanoyl-[acp] + NAD+ <=> trans-Hexadec-2-enoyl-[acp] + NADH + H+ (R04969, EC 1.3.1.9). Catalysed by enoyl-[acyl-carrier protein] reductase I: fabI. Alternatively: Hexadecanoyl-[acp] + NADP+ <=> trans-Hexadec-2-enoyl-[acp] + NADPH + H+ (R04970, EC 1.3.1.10). Catalysed by enoyl-[acyl-carrier protein] reductase I: fabI.

## Fatty acid biosynthesis, initiation (module M00082, complete in this genome)
Step 1: Acetyl-CoA <=> Malonyl-CoA. ATP + Acetyl-CoA + HCO3- <=> ADP + Orthophosphate + Malonyl-CoA (R00742, EC 6.4.1.2). Catalysed by acetyl-CoA carboxylase, biotin carboxylase subunit: cfiB_2 (AYP1020_0825), accC (AYP1020_0899); acetyl-CoA carboxylase carboxyl transferase subunit alpha: accA (AYP1020_0980); acetyl-CoA carboxylase carboxyl transferase subunit beta: accD (AYP1020_0981); acetyl-CoA carboxylase biotin carboxyl carrier protein: accB_1 (AYP1020_0826), accB_2 (AYP1020_0900).
Step 2: Malonyl-CoA => Malonyl-[acyl-carrier protein]. Malonyl-CoA + Acyl-carrier protein <=> CoA + Malonyl-[acyl-carrier protein] (R01626, EC 2.3.1.39). Catalysed by [acyl-carrier-protein] S-malonyltransferase: fabD (AYP1020_0539).
Step 3: From the substrate of step 1: Acetyl-CoA => Acetyl-[acyl-carrier protein]. Reaction R01624. No gene is listed for this step.
Step 4: Acetyl-[acyl-carrier protein] + Malonyl-[acyl-carrier protein] => Acetoacetyl-[acp]. Reaction R04355 (fabF), as in step 1 of module M00083.
Alternative to steps 3-4: Acetyl-CoA + Malonyl-[acyl-carrier protein] => Acetoacetyl-[acp]. Acetyl-CoA + Malonyl-[acyl-carrier protein] <=> Acetoacetyl-[acp] + CoA + CO2 (R10707, EC 2.3.1.180). Catalysed by 3-oxoacyl-[acyl-carrier-protein] synthase III: fabH (AYP1020_0247).

## Further reactions
Acyl-[acyl-carrier protein] + Malonyl-[acyl-carrier protein] => 3-Oxoacyl-[acyl-carrier protein]. Acyl-[acyl-carrier protein] + Malonyl-[acyl-carrier protein] <=> 3-Oxoacyl-[acyl-carrier protein] + CO2 + Acyl-carrier protein (R02768, EC 2.3.1.179). Catalysed by 3-oxoacyl-[acyl-carrier-protein] synthase II: fabF.
3-Oxoacyl-[acyl-carrier protein] <=> (3R)-3-Hydroxyacyl-[acyl-carrier protein]. (3R)-3-Hydroxyacyl-[acyl-carrier protein] + NADP+ <=> 3-Oxoacyl-[acyl-carrier protein] + NADPH + H+ (R02767, EC 1.1.1.100). Catalysed by 3-oxoacyl-[acyl-carrier protein] reductase: fabG_1, fabG_2, fabG_3.
(3R)-3-Hydroxyacyl-[acyl-carrier protein] <=> trans-2,3-Dehydroacyl-[acyl-carrier protein]. (3R)-3-Hydroxyacyl-[acyl-carrier protein] <=> trans-2,3-Dehydroacyl-[acyl-carrier protein] + H2O (R10208, EC 4.2.1.59). Catalysed by 3-hydroxyacyl-[acyl-carrier-protein] dehydratase: fabZ.
trans-2,3-Dehydroacyl-[acyl-carrier protein] <=> Acyl-[acyl-carrier protein]. Acyl-[acyl-carrier protein] + NAD+ <=> trans-2,3-Dehydroacyl-[acyl-carrier protein] + NADH + H+ (R01403, EC 1.3.1.9). Catalysed by enoyl-[acyl-carrier protein] reductase I: fabI.
trans-2,3-Dehydroacyl-[acyl-carrier protein] <=> Acyl-[acyl-carrier protein]. Acyl-[acyl-carrier protein] + NADP+ <=> trans-2,3-Dehydroacyl-[acyl-carrier protein] + NADPH + H+ (R01404, EC 1.3.1.10). Catalysed by enoyl-[acyl-carrier protein] reductase I: fabI.
Hexadecanoyl-[acp] + Malonyl-[acyl-carrier protein] => 3-Oxostearoyl-[acp]. Hexadecanoyl-[acp] + Malonyl-[acyl-carrier protein] <=> 3-Oxostearoyl-[acp] + Acyl-carrier protein + CO2 (R07762, EC 2.3.1.179). Catalysed by 3-oxoacyl-[acyl-carrier-protein] synthase II: fabF.
3-Oxostearoyl-[acp] <=> (3R)-3-Hydroxyoctadecanoyl-[acyl-carrier protein]. 3-Oxostearoyl-[acp] + NADPH + H+ <=> (3R)-3-Hydroxyoctadecanoyl-[acyl-carrier protein] + NADP+ (R07763, EC 1.1.1.100). Catalysed by 3-oxoacyl-[acyl-carrier protein] reductase: fabG_1, fabG_2, fabG_3.
(3R)-3-Hydroxyoctadecanoyl-[acyl-carrier protein] <=> (2E)-Octadecenoyl-[acp]. (3R)-3-Hydroxyoctadecanoyl-[acyl-carrier protein] <=> (2E)-Octadecenoyl-[acp] + H2O (R07764, EC 2.3.1.-, 4.2.1.-). Catalysed by 3-hydroxyacyl-[acyl-carrier-protein] dehydratase: fabZ.
(2E)-Octadecenoyl-[acp] <=> Octadecanoyl-[acyl-carrier protein]. (2E)-Octadecenoyl-[acp] + NADH + H+ <=> Octadecanoyl-[acyl-carrier protein] + NAD+ (R07765, EC 1.3.1.9). Catalysed by enoyl-[acyl-carrier protein] reductase I: fabI.

## Other genes on the map
acpP (AYP1020_0541): Acyl carrier protein [K02078]

## Compounds on the reference map, across all species
Acetyl-CoA; Malonyl-CoA; Palmitoyl-CoA; Acyl-[acyl-carrier protein]; Acyl-carrier protein; Hexadecanoic acid; Malonate; Long-chain fatty acid; 3-Oxoacyl-[acyl-carrier protein]; trans-2,3-Dehydroacyl-[acyl-carrier protein]; (9Z)-Octadecenoic acid; Oleoyl-[acyl-carrier protein]; Malonyl-[acyl-carrier protein]; (3R)-3-Hydroxyacyl-[acyl-carrier protein]; Octadecanoic acid; Decanoic acid; Dodecanoic acid; Long-chain acyl-CoA; Acetyl-[acyl-carrier protein]; Octadecanoyl-[acyl-carrier protein]; cis-Dec-3-enoyl-[acp]; But-2-enoyl-[acyl-carrier protein]; (3R)-3-Hydroxybutanoyl-[acyl-carrier protein]; (3R)-3-Hydroxydecanoyl-[acyl-carrier protein]; (3R)-3-Hydroxyoctanoyl-[acyl-carrier protein]; (3R)-3-Hydroxypalmitoyl-[acyl-carrier protein]; (3R)-3-Hydroxytetradecanoyl-[acyl-carrier protein]; Dodecanoyl-[acyl-carrier protein]; Acetoacetyl-[acp]; Butyryl-[acp]; 3-Oxohexanoyl-[acp]; (3R)-3-Hydroxyhexanoyl-[acyl-carrier protein]; trans-Hex-2-enoyl-[acp]; Hexanoyl-[acp]; 3-Oxooctanoyl-[acp]; trans-Oct-2-enoyl-[acp]; Octanoyl-[acp]; 3-Oxodecanoyl-[acp]; trans-Dec-2-enoyl-[acp]; Decanoyl-[acp]; 3-Oxododecanoyl-[acp]; (3R)-3-Hydroxydodecanoyl-[acyl-carrier protein]; trans-Dodec-2-enoyl-[acp]; 3-Oxotetradecanoyl-[acp]; trans-Tetradec-2-enoyl-[acp]; Tetradecanoyl-[acp]; 3-Oxohexadecanoyl-[acp]; trans-Hexadec-2-enoyl-[acp]; Hexadecanoyl-[acp]; Octanoic acid; Tetradecanoic acid; (9Z)-Hexadecenoic acid; 3-Oxostearoyl-[acp]; (3R)-3-Hydroxyoctadecanoyl-[acyl-carrier protein]; (2E)-Octadecenoyl-[acp]; Hexadecenoyl-[acyl-carrier protein]; Long-chain acyl-[acyl-carrier protein]; n-7 Unsaturated acyl-[acyl-carrier protein]

## Modules complete in this genome
beta-Oxidation, acyl-CoA synthesis (M00086)
Fatty acid biosynthesis, initiation (M00082)
Fatty acid biosynthesis, elongation (M00083)

## Related pathways
Citrate cycle (TCA cycle); Fatty acid degradation; beta-Alanine metabolism; Glycerolipid metabolism; Glycerophospholipid metabolism; Pyruvate metabolism; Lipoic acid metabolism
